(R)-pantothenate biosynthesis in Tulasnella calospora MUT 4182

Class: Cofactor biosynthesis. Proteins placed by automatic annotation (unreviewed entries).

Sub-pathway: (R)-pantoate from 3-methyl-2-oxobutanoate
Step 1 of 2: 3-methyl-2-oxobutanoate hydroxymethyltransferase (EC 2.1.2.11). Genes: M407DRAFT_240875 (A0A0C3MJY8)
  (6R)-5,10-methylene-5,6,7,8-tetrahydrofolate + 3-methyl-2-oxobutanoate + H2O = 2-dehydropantoate + (6S)-5,6,7,8-tetrahydrofolate [RHEA:11824]

Sub-pathway: (R)-pantothenate from (R)-pantoate and beta-alanine
Step 1 of 1: pantoate--beta-alanine ligase (AMP-forming) (EC 6.3.2.1). Genes: M407DRAFT_84604 (A0A0C3PSU7)
  (R)-pantoate + beta-alanine + ATP = (R)-pantothenate + AMP + diphosphate + H(+) [RHEA:10912]
